LPS lipid A biosynthesis in Gluconobacter wancherniae NBRC 103581

Class: Bacterial outer membrane biogenesis. Proteins placed by automatic annotation (unreviewed entries).

Member: glucosamine-1-phosphate N-acetyltransferase (EC 2.3.1.157); UDP-N-acetylglucosamine diphosphorylase (EC 2.7.7.23). Genes: glmU (GWA01_11710, A0A511B1P1)
  alpha-D-glucosamine 1-phosphate + acetyl-CoA = N-acetyl-alpha-D-glucosamine 1-phosphate + CoA + H(+) [RHEA:13725]
  N-acetyl-alpha-D-glucosamine 1-phosphate + UTP + H(+) = UDP-N-acetyl-alpha-D-glucosamine + diphosphate [RHEA:13509]
Member: UDP-3-O-(3-hydroxymyristoyl)glucosamine N-acyltransferase (EC 2.3.1.191). Genes: lpxD (GWA01_04710, A0A511AZT8)
  a UDP-3-O-[(3R)-3-hydroxyacyl]-alpha-D-glucosamine + a (3R)-hydroxyacyl-[ACP] = a UDP-2-N,3-O-bis[(3R)-3-hydroxyacyl]-alpha-D-glucosamine + holo-[ACP] + H(+) [RHEA:53836]
Member: lipid-A-disaccharide synthase (EC 2.4.1.182). Genes: lpxB (GWA01_21060, A0A511B1K8)
  a lipid X + a UDP-2-N,3-O-bis[(3R)-3-hydroxyacyl]-alpha-D-glucosamine = a lipid A disaccharide + UDP + H(+) [RHEA:67828]
